A KEGG organism pathway
Organism: Clostridium pasteurianum DSM 525 = ATCC 6013 (Prokaryotes > Bacteria > Clostridia > Clostridium)
Derived from the reference map by orthology, which does not show that the pathway is active here.

Genes
- tagO (CLPA_c35730): putative undecaprenyl-phosphate N-acetylglucosaminyl 1-phosphate transferase [K02851; EC 2.7.8.33, 2.7.8.35]

The pathway described above: O-Antigen repeat unit biosynthesis - Clostridium pasteurianum DSM 525 = ATCC 6013
KEGG pathway cpat00542
Class: Metabolism > Glycan biosynthesis and metabolism
